One subsystem of EMBL GEMs Kangiella sediminilitoris KCTC 23892, a genome-scale metabolic model of Kangiella sediminilitoris KCTC 23892: 12 reactions and 12 genes.
The model file names no subsystems; reactions are grouped by the subsystem or pathway that their identifiers have in BiGG, VMH, KEGG or MetaCyc, so a group may be only a fragment of its pathway.

- L-Aspartate + ATP <=> 4-Phospho-L-aspartate + ADP in the cytosol. Aspartate kinase (EC 2.7.2.4), encoded by WP_068991568.1 or WP_068992218.1.
- L-Aspartate 4-semialdehyde + NADP+ + Phosphate <=> 4-Phospho-L-aspartate + H+ + NADPH in the cytosol. Aspartate-semialdehyde dehydrogenase (EC 1.2.1.11), encoded by WP_068990671.1.
- L-Allo-threonine + NADP+ <=> L-2-Amino-3-oxobutanoate + H+ + NADPH in the cytosol. L-allo-threonine dehydrogenase (EC 1.1.1.381), encoded by WP_068988537.1 or WP_068989247.1.
- L-Homoserine + NADP+ <=> L-Aspartate 4-semialdehyde + H+ + NADPH in the cytosol. Homoserine dehydrogenase (NADPH) (EC 1.1.1.3), encoded by WP_068991568.1.
- L-Aspartate 4-semialdehyde + Pyruvate => 2,3-Dihydrodipicolinate + H+ + 2 H2O in the cytosol. Dihydrodipicolinate synthase, encoded by WP_068991631.1.
- 2,3-Dihydrodipicolinate + H+ + NADPH => NADP+ + 2,3,4,5-Tetrahydrodipicolinate in the cytosol. Dihydrodipicolinate reductase (NADPH) (EC 1.3.1.26), encoded by WP_068988586.1.
- H2O + Succinyl-CoA + 2,3,4,5-Tetrahydrodipicolinate => CoA + N-Succinyl-2-L-amino-6-oxoheptanedioate in the cytosol. Tetrahydrodipicolinate succinylase (EC 2.3.1.117), encoded by WP_068992470.1.
- 2-Oxoglutarate + N-Succinyl-LL-2,6-diaminoheptanedioate <=> L-Glutamate + N-Succinyl-2-L-amino-6-oxoheptanedioate in the cytosol. Succinyldiaminopimelate transaminase (EC 2.6.1.17), encoded by WP_068989755.1.
- H2O + N-Succinyl-LL-2,6-diaminoheptanedioate => LL-2,6-Diaminoheptanedioate + Succinate in the cytosol. Succinyl-diaminopimelate desuccinylase (EC 3.5.1.18), encoded by WP_068994500.1.
- LL-2,6-Diaminoheptanedioate <=> Meso-2,6-Diaminoheptanedioate in the cytosol. Diaminopimelate epimerase (EC 5.1.1.7), encoded by WP_068988368.1.
- Meso-2,6-Diaminoheptanedioate + H+ => CO2 + L-Lysine in the cytosol. Diaminopimelate decarboxylase (EC 4.1.1.20), encoded by WP_068988328.1.
- H2O + O-Phospho-L-homoserine => Phosphate + L-Threonine in the cytosol. Threonine synthase (EC 4.2.3.1), no gene assigned.

Subsystem: Threonine and Lysine Metabolism